Purine nucleoside salvage in Pseudooceanicola marinus

Class: Purine metabolism. Proteins placed by automatic annotation (unreviewed entries).

Other members. Genes: punA (PSM7751_03130, A0A1X6ZUD4)
